Riboflavin biosynthesis in Streptomyces uncialis

Class: Cofactor biosynthesis. Proteins placed by automatic annotation (unreviewed entries).

Sub-pathway: 2-hydroxy-3-oxobutyl phosphate from D-ribulose 5-phosphate
Step 1 of 1: 3,4-dihydroxy-2-butanone-4-phosphate synthase (EC 4.1.99.12); GTP cyclohydrolase II (EC 3.5.4.25). Genes: ribBA (AB852_22485, A0A1Q4V3M8)
  D-ribulose 5-phosphate = (2S)-2-hydroxy-3-oxobutyl phosphate + formate + H(+) [RHEA:18457]
  GTP + 4 H2O = 2,5-diamino-6-hydroxy-4-(5-phosphoribosylamino)-pyrimidine + formate + 2 phosphate + 3 H(+) [RHEA:23704]

Sub-pathway: 5-amino-6-(D-ribitylamino)uracil from GTP
Step 1 of 4: GTP cyclohydrolase II (EC 3.5.4.25). Genes: ribA (AB852_00055, A0A1Q4VFH8)
  GTP + 4 H2O = 2,5-diamino-6-hydroxy-4-(5-phosphoribosylamino)-pyrimidine + formate + 2 phosphate + 3 H(+) [RHEA:23704]
Step 2 of 4: diaminohydroxyphosphoribosylaminopyrimidine deaminase (EC 3.5.4.26); 5-amino-6-(5-phosphoribosylamino)uracil reductase (EC 1.1.1.193). Genes: AB852_22500 (A0A1Q4V3S3)
  2,5-diamino-6-hydroxy-4-(5-phosphoribosylamino)-pyrimidine + H2O + H(+) = 5-amino-6-(5-phospho-D-ribosylamino)uracil + NH4(+) [RHEA:21868]
  5-amino-6-(5-phospho-D-ribitylamino)uracil + NADP(+) = 5-amino-6-(5-phospho-D-ribosylamino)uracil + NADPH + H(+) [RHEA:17845]

Sub-pathway: riboflavin from 2-hydroxy-3-oxobutyl phosphate and 5-amino-6-(D-ribitylamino)uracil
Step 1 of 2: 6,7-dimethyl-8-ribityllumazine synthase (EC 2.5.1.78). Genes: ribH (AB852_22480, A0A1Q4V3L4)
  (2S)-2-hydroxy-3-oxobutyl phosphate + 5-amino-6-(D-ribitylamino)uracil = 6,7-dimethyl-8-(1-D-ribityl)lumazine + phosphate + 2 H2O + H(+) [RHEA:26152]
